# Atrazine degradation - Pseudomonas fuscovaginae
KEGG pathway pfuv00791
Organism: Pseudomonas fuscovaginae (Prokaryotes > Bacteria > other Gammaproteobacteria > Pseudomonas)
Genes are placed on KEGG's reference pathway by orthology. The organism may not use every step.
Only part of this genome's gene assignments is listed here.
Class: Metabolism > Xenobiotics biodegradation and metabolism

## Reactions
  Urea => CO2. Urea + H2O <=> CO2 + 2 Ammonia (R00131, EC 3.5.1.5). Catalysed by urease subunit alpha: ureC (NLK61_10455); urease subunit gamma: ureA (NLK61_10435).
  Urea-1-carboxylate => CO2. Urea-1-carboxylate + H2O <=> 2 CO2 + 2 Ammonia (R00005, EC 3.5.1.54). Catalysed by allophanate hydrolase: atzF (NLK61_09510).
  Urea => HCO3-. Urea + 2 H2O <=> HCO3- + 2 Ammonia (R13420, EC 3.5.1.5). Catalysed by urease subunit alpha: ureC; urease subunit gamma: ureA.
